Starch and sucrose metabolism - Pseudomonas agarici
KEGG pathway pagb00500
Organism: Pseudomonas agarici (Prokaryotes > Bacteria > other Gammaproteobacteria > Pseudomonas)
The steps and any description are KEGG's general ones. This genome's genes are matched to them by orthology.
Only part of this genome's gene assignments is listed here.
Class: Metabolism > Carbohydrate metabolism

## Reactions
Maltodextrin <=> 1-alpha-D-[(1->4)-alpha-D-Glucosyl](n-1)-alpha-D-glucopyranoside (R01824, EC 5.4.99.15). Catalysed by (1->4)-alpha-D-glucan 1-alpha-D-glucosylmutase: AWM79_04950.
